2-deoxy-D-ribose 1-phosphate degradation in Pocillopora damicornis

Class: Carbohydrate degradation. Proteins placed by automatic annotation (unreviewed entries).

Sub-pathway: D-glyceraldehyde 3-phosphate and acetaldehyde from 2-deoxy-alpha-D-ribose 1-phosphate
Step 2 of 2: deoxyribose-phosphate aldolase (EC 4.1.2.4). Genes: pdam_00001909 (A0A3M6TQ11)
  2-deoxy-D-ribose 5-phosphate = D-glyceraldehyde 3-phosphate + acetaldehyde [RHEA:12821]
